IMP biosynthesis via de novo pathway in Gordonia polyisoprenivorans VH2

Class: Purine metabolism. Proteins placed by automatic annotation (unreviewed entries).

Sub-pathway: IMP from 5-formamido-1-(5-phospho-D-ribosyl)imidazole-4-carboxamide
Step 1 of 1: IMP cyclohydrolase (EC 3.5.4.10); phosphoribosylaminoimidazolecarboxamide formyltransferase (EC 2.1.2.3). Genes: purH (GPOL_c12060, H6N2F1)
  IMP + H2O = 5-formamido-1-(5-phospho-D-ribosyl)imidazole-4-carboxamide [RHEA:18445]
  (6R)-10-formyltetrahydrofolate + 5-amino-1-(5-phospho-beta-D-ribosyl)imidazole-4-carboxamide = 5-formamido-1-(5-phospho-D-ribosyl)imidazole-4-carboxamide + (6S)-5,6,7,8-tetrahydrofolate [RHEA:22192]

Sub-pathway: N(1)-(5-phospho-D-ribosyl)glycinamide from 5-phospho-alpha-D-ribose 1-diphosphate
Step 1 of 2: amidophosphoribosyltransferase (EC 2.4.2.14). Genes: purF (GPOL_c40770, H6MSW3)
  5-phospho-beta-D-ribosylamine + L-glutamate + diphosphate = 5-phospho-alpha-D-ribose 1-diphosphate + L-glutamine + H2O [RHEA:14905]
Step 2 of 2: phosphoribosylamine--glycine ligase (EC 6.3.4.13). Genes: purD (GPOL_c42190, H6MTZ2)
  5-phospho-beta-D-ribosylamine + glycine + ATP = N(1)-(5-phospho-beta-D-ribosyl)glycinamide + ADP + phosphate + H(+) [RHEA:17453]

Sub-pathway: N(2)-formyl-N(1)-(5-phospho-D-ribosyl)glycinamide from N(1)-(5-phospho-D-ribosyl)glycinamide (10-formyl THF route)
Step 1 of 1: phosphoribosylglycinamide formyltransferase 1 (EC 2.1.2.2). Genes: purN (GPOL_c12050, H6N2F0)
  N(1)-(5-phospho-beta-D-ribosyl)glycinamide + (6R)-10-formyltetrahydrofolate = N(2)-formyl-N(1)-(5-phospho-beta-D-ribosyl)glycinamide + (6S)-5,6,7,8-tetrahydrofolate + H(+) [RHEA:15053]

Sub-pathway: N(2)-formyl-N(1)-(5-phospho-D-ribosyl)glycinamide from N(1)-(5-phospho-D-ribosyl)glycinamide (formate route)
Step 1 of 1: phosphoribosylglycinamide formyltransferase 2 (EC 6.3.1.21). Genes: purT (GPOL_c43610, H6MVR4)
  N(1)-(5-phospho-beta-D-ribosyl)glycinamide + formate + ATP = N(2)-formyl-N(1)-(5-phospho-beta-D-ribosyl)glycinamide + ADP + phosphate + H(+) [RHEA:24829]

Sub-pathway: 5-amino-1-(5-phospho-D-ribosyl)imidazole from N(2)-formyl-N(1)-(5-phospho-D-ribosyl)glycinamide
Step 1 of 2: phosphoribosylformylglycinamidine synthase (EC 6.3.5.3). Genes: purL (GPOL_c40870, H6MSX3), purS (GPOL_c42010, H6MTX6)
  N(2)-formyl-N(1)-(5-phospho-beta-D-ribosyl)glycinamide + L-glutamine + ATP + H2O = 2-formamido-N(1)-(5-O-phospho-beta-D-ribosyl)acetamidine + L-glutamate + ADP + phosphate + H(+) [RHEA:17129]
Step 1 of 2: phosphoribosylformylglycinamidine synthase (EC 6.3.5.3); glutaminase (EC 3.5.1.2). Genes: purQ (GPOL_c42000, H6MTX5)
  N(2)-formyl-N(1)-(5-phospho-beta-D-ribosyl)glycinamide + L-glutamine + ATP + H2O = 2-formamido-N(1)-(5-O-phospho-beta-D-ribosyl)acetamidine + L-glutamate + ADP + phosphate + H(+) [RHEA:17129]
  L-glutamine + H2O = L-glutamate + NH4(+) [RHEA:15889]
Step 2 of 2: phosphoribosylformylglycinamidine cyclo-ligase (EC 6.3.3.1). Genes: purM (GPOL_c40760, H6MSW2)
  2-formamido-N(1)-(5-O-phospho-beta-D-ribosyl)acetamidine + ATP = 5-amino-1-(5-phospho-beta-D-ribosyl)imidazole + ADP + phosphate + H(+) [RHEA:23032]

Sub-pathway: 5-amino-1-(5-phospho-D-ribosyl)imidazole-4-carboxylate from 5-amino-1-(5-phospho-D-ribosyl)imidazole (N5-CAIR route)
Step 1 of 2: 5-(carboxyamino)imidazole ribonucleotide synthase (EC 6.3.4.18). Genes: purK (GPOL_c17370, H6MV79)
  5-amino-1-(5-phospho-beta-D-ribosyl)imidazole + hydrogencarbonate + ATP = 5-carboxyamino-1-(5-phospho-D-ribosyl)imidazole + ADP + phosphate + 2 H(+) [RHEA:19317]
Step 2 of 2: 5-(carboxyamino)imidazole ribonucleotide mutase (EC 5.4.99.18). Genes: purE (GPOL_c17380, H6MV80)
  5-carboxyamino-1-(5-phospho-D-ribosyl)imidazole + H(+) = 5-amino-1-(5-phospho-D-ribosyl)imidazole-4-carboxylate [RHEA:13193]

Sub-pathway: 5-amino-1-(5-phospho-D-ribosyl)imidazole-4-carboxamide from 5-amino-1-(5-phospho-D-ribosyl)imidazole-4-carboxylate
Step 1 of 2: phosphoribosylaminoimidazolesuccinocarboxamide synthase (EC 6.3.2.6). Genes: purC (GPOL_c42080, H6MTY1)
  5-amino-1-(5-phospho-D-ribosyl)imidazole-4-carboxylate + L-aspartate + ATP = (2S)-2-[5-amino-1-(5-phospho-beta-D-ribosyl)imidazole-4-carboxamido]succinate + ADP + phosphate + 2 H(+) [RHEA:22628]
Step 2 of 2: adenylosuccinate lyase (EC 4.3.2.2). Genes: purB (GPOL_c42100, H6MTY3)
  N(6)-(1,2-dicarboxyethyl)-AMP = fumarate + AMP [RHEA:16853]
  (2S)-2-[5-amino-1-(5-phospho-beta-D-ribosyl)imidazole-4-carboxamido]succinate = 5-amino-1-(5-phospho-beta-D-ribosyl)imidazole-4-carboxamide + fumarate [RHEA:23920]

Sub-pathway: formate from 10-formyl-5,6,7,8-tetrahydrofolate
Step 1 of 1: formyltetrahydrofolate deformylase (EC 3.5.1.10). Genes: purU1 (GPOL_c02710, H6MS86), purU2 (GPOL_c09700, H6MZP6)
  (6R)-10-formyltetrahydrofolate + H2O = (6S)-5,6,7,8-tetrahydrofolate + formate + H(+) [RHEA:19833]
